# Viral life cycle - HIV-1 - Pseudomonas marincola
KEGG pathway pmao03250
Organism: Pseudomonas marincola (Prokaryotes > Bacteria > other Gammaproteobacteria > Pseudomonas)
Derived from the reference map by orthology, which does not show that the pathway is active here.
Only part of this genome's gene assignments is listed here.
Class: Genetic Information Processing > Information processing in viruses

## Genes
ppiA (PMYSY11_1376): peptidyl-prolyl cis-trans isomerase A [K03767; EC 5.2.1.8]
